AGORA2 Ureibacillus thermosphaericus str Thermo BF: Benzoate degradation
Organism: Ureibacillus thermosphaericus str Thermo BF
3 reactions and 3 genes.

- 2-Hydroxymuconate ⇌ 4-Oxalocrotonate in the cytosol. 4-oxalocrotonate tautomerase (EC 5.3.2.6), encoded by g.24961.CDS.963.
- 2-Carboxy-2,5-dihydro-5-oxofuran-2-acetate + H+ → 5-Oxo-4,5-dihydrofuran-2-acetate + CO2 in the cytosol. 4-carboxymuconolactone decarboxylase (EC 4.1.1.44), encoded by g.24961.CDS.1190.
- 5-Oxo-4,5-dihydrofuran-2-acetate + H2O → 3-Oxoadipate + H+ in the cytosol. 3-oxoadipate enol-lactone hydrolase (EC 3.1.1.24), encoded by g.24961.CDS.2044.